Ubiquinone and other terpenoid-quinone biosynthesis in Bacteroides faecis ERR1203949
Subsystem of AGORA2 Bacteroides faecis ERR1203949, a genome-scale metabolic model of Bacteroides faecis ERR1203949, version 2.01. It holds 20 reactions and 7 genes.

1. S-adenosylmethione:2-demthylmenaquinone methyltransferase (menaquinone 8)
   2-Demethylmenaquinone 8 + S-Adenosyl-L-methionine -> S-Adenosyl-L-homocysteine + H+ + Menaquinone 8  (cytosol)
   Genes: ERR1203949.contigs.RAST.CDS.248

2. 2-heptaprenyl-1,4-naphthoquinone methyltransferase (EC 2.1.1.163), EC 2.1.1.-
   S-Adenosyl-L-methionine + Demethylphylloquinone <-> S-Adenosyl-L-homocysteine + H+ + phylloquinone  (cytosol)
   Genes: ERR1203949.contigs.RAST.CDS.248

3. Chorismate pyruvate lyase, EC 4.1.3.40
   chorismate -> 4-hydroxybenzoate + Pyruvate  (cytosol)

4. Hydroxybenzoate octaprenyltransferase, EC 2.5.1.39
   4-hydroxybenzoate + all-trans-Octaprenyl diphosphate -> 3-Octaprenyl-4-hydroxybenzoate + Diphosphate  (cytosol)

5. Octaprenyl-hydroxybenzoate decarboxylase, EC 4.1.1.-
   3-Octaprenyl-4-hydroxybenzoate + H+ -> 2-Octaprenylphenol + CO2  (cytosol)

6. 2-Octaprenylphenol hydroxylase (anaerobic)
   2-Octaprenylphenol + 2 ATP + 3 H2O + NAD+ -> 2-Octaprenyl-6-hydroxyphenol + 2 ADP + 3 H+ + NADH + 2 phosphate  (cytosol)

7. 2-octaprenyl-6-hydroxyphenol methylase, EC 2.1.1.222, 2.1.1.64
   2-Octaprenyl-6-hydroxyphenol + S-Adenosyl-L-methionine -> 2-Octaprenyl-6-methoxyphenol + S-Adenosyl-L-homocysteine + H+  (cytosol)

8. 2-octaprenyl-6-methoxyphenol hydroxylase (anaerobic), EC 1.14.13.-
   2-Octaprenyl-6-methoxyphenol + 2 ATP + 3 H2O + NAD+ -> 2-Octaprenyl-6-methoxy-1,4-benzoquinol + 2 ADP + 3 H+ + NADH + 2 phosphate  (cytosol)

9. 2-Octaprenyl-6-methoxy-benzoquinol methylase, EC 2.1.1.201
   2-Octaprenyl-6-methoxy-1,4-benzoquinol + S-Adenosyl-L-methionine -> 2-Octaprenyl-3-methyl-6-methoxy- 1,4-benzoquinol + S-Adenosyl-L-homocysteine + H+  (cytosol)

10. 2-Octaprenyl-3-methyl-6-methoxy-1,4-benzoquinol hydroxylase (anaerobic), EC 1.14.13.-
   2-Octaprenyl-3-methyl-6-methoxy- 1,4-benzoquinol + 2 ATP + 3 H2O + NAD+ -> 2-Octaprenyl-3-methyl-5-hydroxy-6-methoxy-1,4-benzoquinol + 2 ADP + 3 H+ + NADH + 2 phosphate  (cytosol)

11. 3-Dimethylubiquinonol 3-methyltransferase, EC 2.1.1.64
   2-Octaprenyl-3-methyl-5-hydroxy-6-methoxy-1,4-benzoquinol + S-Adenosyl-L-methionine -> S-Adenosyl-L-homocysteine + H+ + Ubiquinol-8  (cytosol)

12. isochorismate synthase, EC 5.4.99.6
   chorismate <-> Isochorismate  (cytosol)
   Genes: ERR1203949.contigs.RAST.CDS.5017 or ERR1203949.contigs.RAST.CDS.5017

13. 2-succinyl-5-enolpyruvyl-6-hydroxy-3-cyclohexene-1-carboxylic-acid synthase, EC 2.2.1.9
   2-Oxoglutarate + H+ + Isochorismate -> 2-Succinyl-5-enolpyruvyl-6-hydroxy-3-cyclohexene-1-carboxylate + CO2  (cytosol)
   Genes: ERR1203949.contigs.RAST.CDS.5124 or ERR1203949.contigs.RAST.CDS.5018

14. 2-succinyl-6-hydroxy-2,4-cyclohexadiene-1-carboxylate synthase, EC 4.2.99.20
   2-Succinyl-5-enolpyruvyl-6-hydroxy-3-cyclohexene-1-carboxylate -> 2-Succinyl-6-hydroxy-2,4-cyclohexadiene-1-carboxylate + Pyruvate  (cytosol)

15. O-succinylbenzoate-CoA synthase, EC 4.2.1.-
   2-Succinyl-6-hydroxy-2,4-cyclohexadiene-1-carboxylate -> H2O + o-Succinylbenzoate  (cytosol)
   Genes: ERR1203949.contigs.RAST.CDS.5020

16. o-succinylbenzoate-CoA ligase, EC 6.2.1.26
   ATP + CoA + o-Succinylbenzoate -> AMP + Diphosphate + O-Succinylbenzoyl-CoA  (cytosol)
   Genes: ERR1203949.contigs.RAST.CDS.5021

17. 1,4-dihydroxy-2-naphthoyl-CoA synthase
   H+ + O-Succinylbenzoyl-CoA -> 1,4-Dihydroxy-2-naphthoyl-CoA + H2O  (cytosol)
   Genes: ERR1203949.contigs.RAST.CDS.5019

18. naphthoate synthase, EC 4.1.3.36
   O-Succinylbenzoyl-CoA -> CoA + 1,4-Dihydroxy-2-naphthoate  (cytosol)
   Genes: ERR1203949.contigs.RAST.CDS.5019

19. 1,4-dihydroxy-2-naphthoate octaprenyltransferase, EC 2.5.1.74
   1,4-Dihydroxy-2-naphthoate + H+ + all-trans-Octaprenyl diphosphate -> 2-Demethylmenaquinol 8 + CO2 + Diphosphate  (cytosol)

20. S-adenosylmethione:2-demthylmenaquinole methyltransferase (menaquinone 8), EC 2.1.1.163
   2-Demethylmenaquinol 8 + S-Adenosyl-L-methionine -> S-Adenosyl-L-homocysteine + H+ + Menaquinol 8  (cytosol)